ABC transporters - Monomorium pharaonis (pharaoh ant)
KEGG pathway mpha02010
Organism: Monomorium pharaonis (pharaoh ant) (Eukaryotes > Animals > Insects > Hymenoptera)
Derived from the reference map by orthology, which does not show that the pathway is active here.
Class: Environmental Information Processing > Membrane transport

## Genes
105837662: phospholipid-transporting ATPase ABCA1 [K05643]
ldd (105837746): uncharacterized protein LOC105837746 isoform X1 [K05647]
105831046: ABC transporter A family member 1 [K05648]
105839058: mitochondrial potassium channel ATP-binding subunit [K05655]
105835313: ATP-binding cassette sub-family B member 10, mitochondrial isoform X1 [K05657]
Mdr49 (105832868): multidrug resistance protein homolog 49 isoform X1 [K05658; EC 7.6.2.2]
Hmt-1 (105831319): ATP-binding cassette sub-family B member 6, mitochondrial [K05661]
ABCB7 (105828478): ATP-binding cassette sub-family B member 7, mitochondrial [K05662]
MRP (105839030): multidrug resistance-associated protein 1 isoform X1 [K05665; EC 7.6.2.3]
105829758: multidrug resistance-associated protein 4 [K05673]
105830342: probable multidrug resistance-associated protein lethal(2)03659 isoform X1 [K05673]
105835648: multidrug resistance-associated protein 4 [K05673]
105836534: multidrug resistance-associated protein 4 isoform X1 [K05673]
Cftr (105837563): multidrug resistance-associated protein 4 isoform X2 [K05673]
105838069: probable multidrug resistance-associated protein lethal(2)03659 isoform X1 [K05673]
105838070: probable multidrug resistance-associated protein lethal(2)03659 [K05673]
105831159: multidrug resistance-associated protein 5 isoform X1 [K05668]
105829592: multidrug resistance-associated protein 7 isoform X1 [K05674]
Sur (105828761): ATP-binding cassette sub-family C member Sur [K05033]
ABCD (105837382): ATP-binding cassette sub-family D member [K05676; EC 7.6.2.4]
Pmp70 (105830944): ATP-binding cassette sub-family D member 3 isoform X2 [K05677; EC 7.6.2.4]
105828505: ATP-binding cassette sub-family G member 1 [K05679]
Atet (105829465): ATP-binding cassette sub-family G member 4 [K05679]
105831744: ATP-binding cassette sub-family G member 1 isoform X1 [K05679]
105831753: ATP-binding cassette sub-family G member 1 isoform X1 [K05679]
105837270: ATP-binding cassette sub-family G member 1 [K05679]
105837609: ATP-binding cassette sub-family G member 1 isoform X1 [K05679]
105830872: ATP-binding cassette sub-family G member 4 isoform X1 [K05680]
105830873: ATP-binding cassette sub-family G member 4 [K05680]
105834557: ATP-binding cassette sub-family G member 4 isoform X1 [K05680]
105837608: ATP-binding cassette sub-family G member 4 [K05680]
E23 (105836438): ABC transporter G family member 9 [K05681]
105828251: ATP-binding cassette sub-family G member 5 [K05683]
105828250: ATP-binding cassette sub-family G member 8 [K05684]
